Fatty acid oxidation in Cynoglossus semilaevis (part 1 of 4)
Subsystem of 244447 (GEMsforTrophicLevels), a genome-scale metabolic model of Cynoglossus semilaevis. It holds 518 reactions and 68 genes.

1. Transport into the Mitochondria (Carnitine) (ADRNCRNt)
   ocosatetraenoylcarnitine [cytosol] <=> ocosatetraenoylcarnitine [mitochondria]
   Genes: slc25a20

2. Aldehyde Dehydrogenase (Pristanal, NAD) (ALDD21)
   H2O + NAD+ + 2(S)-pristanal => 2 H+ + NADH + pristanic acid  (cytosol)
   Genes: LOC103377642
   Evidence: PMID 11591435, 8528251

3. RE3079 (RE3079C), EC 1.14.13.30
   ATP + CoA + pristanic acid <=> AMP + PPi + (2R)-pristanoyl-CoA  (cytosol)
   Evidence: PMID 11356164

4. Transport into the Mitochondria (Carnitine) (ARACHCRNt)
   eicosanoylcarnitine [cytosol] <=> eicosanoylcarnitine [mitochondria]
   Genes: slc25a20

5. C160 Transport into the Mitochondria (C160CRNt)
   L-palmitoylcarnitine [cytosol] <=> L-palmitoylcarnitine [mitochondria]
   Genes: slc25a20
   Evidence: PMID 14598172

6. C161 Transport into the Mitochondria (C161CRNt), EC 2.3.1.21
   palmitoleoyl-carnitine [cytosol] <=> palmitoleoyl-carnitine [mitochondria]
   Genes: slc25a20

7. C180 Transport into the Mitochondria (C180CRNt)
   stearoylcarnitine [cytosol] <=> stearoylcarnitine [mitochondria]
   Genes: slc25a20
   Evidence: PMID 14598172

8. Arachidonic Acid Transport into the Mitochondria (C204CRNt)
   arachidonyl-carnitine [cytosol] <=> arachidonyl-carnitine [mitochondria]
   Genes: slc25a20
   Evidence: PMID 14598172

9. C226 Transport into the Mitochondria (C226CRNt)
   docosahexaenoylcarnitine [cytosol] <=> docosahexaenoylcarnitine [mitochondria]
   Evidence: PMID 14598172

10. Transport into the Mitochondria (Carnitine) (CLPNDCRNt)
   (7Z,10Z,13Z,16Z,19Z)-docosapentaenoylcarnitine [cytosol] <=> (7Z,10Z,13Z,16Z,19Z)-docosapentaenoylcarnitine [mitochondria]
   Genes: slc25a20

11. Transport into the Mitochondria (Carnitine) (DCSPTN1CRNt), EC 3.5.4.12
   (4Z,7Z,10Z,13Z,16Z)-docosapentaenoylcarnitine [cytosol] <=> (4Z,7Z,10Z,13Z,16Z)-docosapentaenoylcarnitine [mitochondria]
   Genes: slc25a20

12. Transport into the Mitochondria (Carnitine) (DLNLCGCRNt)
   eicosatrienoylcarnitine [cytosol] <=> eicosatrienoylcarnitine [mitochondria]
   Genes: slc25a20

13. Transport of 2, 6 Dimethylheptanoyl Carnitine, Mitochondrial (DMHPTCRNt), EC 2.5.1.1
   2,6-dimethylheptanoyl-carnitine [cytosol] <=> 2,6-dimethylheptanoyl-carnitine [mitochondria]

14. 4, 8 Dimethylnonanoyl Carnitine Transport, Mitochondrial (DMNONCRNt), EC 2.3.1.21
   4,8-dimethylnonanoylcarnitine [cytosol] <=> 4,8-dimethylnonanoylcarnitine [mitochondria]
   Evidence: PMID 9299016, 9819701

15. Transport of 8Z,11Z,14Z,17Z-Eicosatetraenoylcarnitine, Mitochondrial (EICOSTETCRNt)
   (8Z,11Z,14Z,17Z)-eicosatetraenoylcarnitine [cytosol] <=> (8Z,11Z,14Z,17Z)-eicosatetraenoylcarnitine [mitochondria]
   Genes: slc25a20

16. Fatty-Acyl-Acp Hydrolase (FA141ACPH), EC 3.1.2.14
   H2O + Cis-Tetradec-7-Enoyl-[Acyl-Carrier Protein] (N-C14:1) <=> (9E)-tetradecenoic acid + [ACP] + H+  (cytosol)
   Genes: olah
   Evidence: PMID 9159116

17. Fatty-Acyl-Acp Hydrolase (FA161ACPH), EC 3.1.2.14
   H2O + Cis-Hexadec-9-Enoyl-[Acyl-Carrier Protein] (N-C16:1) <=> [ACP] + H+ + palmitolate  (cytosol)
   Genes: olah
   Evidence: PMID 9159116

18. Fatty-Acyl-Acp Hydrolase (FA180ACPH), EC 3.1.2.14
   H2O + Octadecanoyl-ACP (N-C18:0ACP) <=> [ACP] + H+ + stearate  (cytosol)
   Genes: olah
   Evidence: PMID 9159116

19. Fatty-Acyl-Acp Hydrolase (FA181ACPH), EC 3.1.2.14
   H2O + Cis-Octadec-11-Enoyl-[Acyl-Carrier Protein] (N-C18:1) <=> [ACP] + H+ + oleate  (cytosol)
   Genes: olah
   Evidence: PMID 9159116

20. Fatty-Acyl-Acp Hydrolase (FA1821ACPH), EC 3.1.2.14
   H2O + Linoleic Acid ACP (All Cis) <=> [ACP] + H+ + linoleate  (cytosol)
   Evidence: PMID 9159116

21. Fatty-Acyl-Acp Hydrolase (FA1822ACPH), EC 3.1.2.14
   H2O + Linoelaidic Acid ACP (All Trans) <=> (6Z,9Z)-octadecadienoic acid + [ACP] + H+  (cytosol)
   Evidence: PMID 9159116

22. Fatty-Acyl-Acp Hydrolase (FA182ACPH), EC 3.1.2.14
   H2O + Octadecynoyl-ACP (N-C18:2ACP) <=> [ACP] + H+ + Octadecadienoate (N-C18:2)  (cytosol)
   Genes: olah
   Evidence: PMID 9159116

23. Long-Chain-Fatty-Acid---Coa Ligase (r1252), EC 6.2.1.3
   ATP + CoA + palmitolate => AMP + PPi + (2E)-hexadecenoyl-CoA  (cytosol)
   Genes: acsl1a or acsl5 or LOC103396006 or LOC103394879 or LOC103395324 or acsl4a
   Evidence: PMID 8584017

24. Carnitine O-Palmitoyltransferase (C161CPT12), EC 2.3.1.21
   L-carnitine + (2E)-hexadecenoyl-CoA <=> CoA + hexadecenoylcarnitine(9)  (cytosol)
   Genes: cpt1b or cpt1ab or cpt1a2b or LOC103382008

25. C161 Transport into the Mitochondria (C161CRN2t), EC 2.3.1.21
   hexadecenoylcarnitine(9) [cytosol] <=> hexadecenoylcarnitine(9) [mitochondria]
   Genes: slc25a20

26. C161 Transport into the Mitochondria (C161CPT22), EC 2.3.1.21
   CoA + hexadecenoylcarnitine(9) <=> (2E)-hexadecenoyl-CoA + L-carnitine  (mitochondria)
   Genes: cpt2

27. Beta Oxidation Fatty Acid (FAOXC161802m), EC 4.2.1.74
   (2E)-hexadecenoyl-CoA + 4 CoA + 3 FAD + 4 H2O + 4 NAD+ => 4 acetyl-CoA + 3 FADH2 + 4 H+ + 4 NADH + octanoyl-CoA  (mitochondria)
   Genes: acads or acadm

28. Acetyl Coenzyme A C-Acyltransferase (RE3006M), EC 2.3.1.16
   CoA + 3-Oxo-Cis-8-Tetradecenoyl Coenzyme A <=> acetyl-CoA + Cis-6-Dodecenoyl Coenzyme A  (mitochondria)
   Genes: hadhb or hadhab or LOC103397146 or acaa2
   Evidence: PMID 10407780, 7775433

29. Acyl Coenzyme A Oxidase (RE3624M), EC 1.3.3.6
   O2 + Cis-6-Dodecenoyl Coenzyme A => H2O2 + trans,cis-lauro-2,6-dienoyl-CoA  (mitochondria)
   Genes: acox1
   Evidence: PMID 11356164, 7775433

30. Beta Oxidation of Med/Long Chain Fatty Acid (FAOXC80), EC 1.3.99.3
   3 CoA + 3 FAD + 3 H2O + 3 NAD+ + octanoyl-CoA => 4 acetyl-CoA + 3 FADH2 + 3 H+ + 3 NADH  (mitochondria)
   Genes: acads or acadm
   Evidence: PMID 2565344, 3035565

31. Trans-Oct-2-Enoyl Coenzyme A Reductase (r0633), EC 1.3.1.38
   NADP+ + octanoyl-CoA <=> (2E)-octenoyl-CoA + H+ + NADPH  (mitochondria)
   Genes: pecr or mecr
   Evidence: PMID 12654921

32. Acyl-CoA Oxidase (r1448), EC 1.3.3.6
   octanoyl-CoA + ubiquinone => (2E)-octenoyl-CoA + ubiquinol  (mitochondria)
   Genes: acox1 or acox3
   Evidence: PMID 17603022, 1774065, 3597357, 6240978, 7876265

33. Fatty Acid Beta Oxidation (C8->C6), Mitochondrial (FAOXC8C6m)
   CoA + FAD + H2O + NAD+ + octanoyl-CoA => acetyl-CoA + FADH2 + H+ + hexanoyl-CoA + NADH  (mitochondria)
   Genes: (LOC103397146 or acaa2) and echs1 and LOC103384097 and acadm
   Evidence: PMID 20195903, 20490924

34. Trans-Hex-2-Enoyl Coenzyme A Reductase (r0791), EC 1.3.1.38
   (2E)-hexenoyl-CoA + H+ + NADPH <=> hexanoyl-CoA + NADP+  (mitochondria)
   Genes: pecr or mecr
   Evidence: PMID 12654921

35. Acyl-CoA Oxidase (r1450), EC 1.3.3.6
   hexanoyl-CoA + ubiquinone => (2E)-hexenoyl-CoA + ubiquinol  (mitochondria)
   Genes: acox1 or acox3
   Evidence: PMID 17603022, 1774065, 3597357, 6240978, 7876265

36. Fatty Acid Beta Oxidation (C6:1->C4:0), Mitochondrial (FAOXC61C4m)
   (2E)-hexenoyl-CoA + CoA + H2O + NAD+ => acetyl-CoA + butyryl-CoA + H+ + NADH  (mitochondria)
   Genes: (LOC103397146 or acaa2) and echs1 and LOC103384097
   Evidence: PMID 20195903, 20490924

37. Fatty Acid Beta Oxidation (C4->C2), Mitochondrial (FAOXC4C2m)
   butyryl-CoA + CoA + FAD + H2O + NAD+ => 2 acetyl-CoA + FADH2 + H+ + NADH  (mitochondria)
   Genes: (LOC103397146 or acaa2) and echs1 and acads and LOC103384097
   Evidence: PMID 20195903, 20490924

38. Fatty Acid Beta Oxidation (C6->C4), Mitochondrial (FAOXC6C4m)
   CoA + FAD + H2O + hexanoyl-CoA + NAD+ => acetyl-CoA + butyryl-CoA + FADH2 + H+ + NADH  (mitochondria)
   Genes: (LOC103397146 or acaa2) and echs1 and LOC103384097 and acadm
   Evidence: PMID 20195903, 20490924

39. Acyl-Coenzyme A Hydrolase, Mitochondrial (HXCOAm)
   H2O + hexanoyl-CoA => CoA + H+ + Hexanoate (N-C6:0)  (mitochondria)

40. Trans-Hexadec-2-Enoyl Coenzyme A Reductase (r0309), EC 1.3.1.38
   NADP+ + palmitoyl-CoA <=> (2E)-hexadecenoyl-CoA + H+ + NADPH  (mitochondria)
   Genes: pecr or mecr
   Evidence: PMID 12654921

41. Transport of Octadecenoyl Coenzyme A into Mitochondrial Matrix (C181CPT2), EC 2.3.1.21
   CoA + octadecenoylcarnitine(5) <=> L-carnitine + oleoyl-CoA  (mitochondria)
   Genes: cpt2
   Evidence: PMID 1528846, 1988962

42. Carnitine Transferase (ELAIDCPT2), EC 2.6.1.1
   (9E)-octadecenoylcarnitine + CoA <=> (2E)-octadecenoyl-CoA + L-carnitine  (mitochondria)
   Genes: cpt2

43. Beta Oxidation Fatty Acid (FAOXC1811601m), EC 4.2.1.74
   (2E)-octadecenoyl-CoA + 5 CoA + 4 FAD + 5 H2O + 5 NAD+ => 5 acetyl-CoA + 4 FADH2 + 5 H+ + 5 NADH + octanoyl-CoA  (mitochondria)
   Genes: acads or acadm

44. Carnitine Transferase (HEXCCPT2)
   CoA + hexacosanoylcarnitine <=> L-carnitine + hexacosanoyl-CoA  (mitochondria)
   Genes: cpt2

45. Transport into the Mitochondria (Carnitine) (LGNCCPT2)
   CoA + tetracosanoylcarnitine <=> L-carnitine + tetracosanoyl-CoA  (mitochondria)
   Genes: cpt2

46. Carnitine Transferase (LNLNCACPT2)
   CoA + Alpha-Linolenyl Carnitine <=> L-carnitine + linolenoyl-CoA  (mitochondria)
   Genes: cpt2

47. Carnitine Transferase (NRVNCCPT2), EC 2.1.1.28
   CoA + (15Z)-tetracosenoylcarnitine <=> L-carnitine + (15Z)-tetracosenoyl-CoA  (mitochondria)
   Genes: cpt2

48. Carnitine Transferase (TETPENT3CPT2)
   CoA + (9Z,12Z,15Z,18Z,21Z)-tetracosapentaenoylcarnitine <=> L-carnitine + (9Z,12Z,15Z,18Z,21Z)-tetracosapentaenoyl-CoA  (mitochondria)
   Genes: cpt2

49. Carnitine Transferase (TETPENT6CPT2)
   CoA + (6Z,9Z,12Z,15Z,18Z)-tetracosapentaenoylcarnitine <=> L-carnitine + (6Z,9Z,12Z,15Z,18Z)-tetracosapentaenoyl-CoA  (mitochondria)
   Genes: cpt2

50. Carnitine Transferase (TETTET6CPT2), EC 3.6.1.15
   CoA + (9Z,12Z,15Z,18Z)-tetracosatetraenoylcarnitine <=> L-carnitine + (9Z,12Z,15Z,18Z)-tetracosatetraenoyl-CoA  (mitochondria)
   Genes: cpt2

51. Active Transport (r1400)
   L-carnitine [mitochondria] + propanoyl-CoA [cytosol] <=> L-carnitine [cytosol] + propanoyl-CoA [mitochondria]
   Evidence: PMID 12133002, 4475632, 5810070

52. Transport of Octadecenoyl Coenzyme A into Mitochondrial Matrix (C181CPT1), EC 2.3.1.21
   L-carnitine + oleoyl-CoA <=> CoA + octadecenoylcarnitine(5)  (cytosol)
   Genes: cpt1b or cpt1ab or cpt1a2b or LOC103382008
   Evidence: PMID 1988962

53. C181 Transport into the Mitochondria (C181CRNt), EC 2.3.1.21
   octadecenoylcarnitine(5) [cytosol] <=> octadecenoylcarnitine(5) [mitochondria]
   Genes: slc25a20
   Evidence: PMID 14598172

54. Carnitine Octadecenoyl Transferase (C181CPT2rbc)
   CoA + octadecenoylcarnitine(5) <=> L-carnitine + oleoyl-CoA  (cytosol)
   Evidence: PMID 21749716

55. Carnitine O-Palmitoyltransferase (ELAIDCPT1), EC 2.3.1.21
   (2E)-octadecenoyl-CoA + L-carnitine <=> (9E)-octadecenoylcarnitine + CoA  (cytosol)
   Genes: cpt1b or cpt1ab or cpt1a2b or LOC103382008

56. Transport of (9E)-Octadecenoylcarnitine, Mitochondrial (ELAIDCRNt), EC 2.3.1.21
   (9E)-octadecenoylcarnitine [cytosol] <=> (9E)-octadecenoylcarnitine [mitochondria]
   Genes: slc25a20

57. Carnitine O-Palmitoyltransferase (LNLNCACPT1), EC 2.3.1.21
   L-carnitine + linolenoyl-CoA <=> CoA + Alpha-Linolenyl Carnitine  (cytosol)
   Genes: cpt1b or cpt1ab or cpt1a2b or LOC103382008

58. Transport into the Mitochondria (Carnitine) (LNLNCACRNt)
   Alpha-Linolenyl Carnitine [cytosol] <=> Alpha-Linolenyl Carnitine [mitochondria]
   Genes: slc25a20

59. Production of Decanoylcarnitine (C100CPT1)
   decanoyl-CoA + L-carnitine <=> CoA + Decanoyl Carnitine  (cytosol)
   Genes: cpt1b or cpt1ab or cpt1a2b or LOC103382008
   Evidence: PMID 18767270, 18075239

60. Transport of Decanoyl Carnitine into Extra Cellular Space (C10CRNe)
   Decanoyl Carnitine [cytosol] => Decanoyl Carnitine [extracellular]

61. Production of Decenoylcarnitine (C101CPT1)
   L-carnitine + Decenoyl Coenzyme A <=> CoA + Decenoyl Carnitine  (cytosol)
   Genes: cpt1b or cpt1ab or cpt1a2b or LOC103382008
   Evidence: PMID 7551818

62. Transport of Decenoyl Carnitine into Extra Cellular Space (C101CRNe)
   Decenoyl Carnitine [cytosol] => Decenoyl Carnitine [extracellular]

63. Production of Decadienoylcarnitine (C102CPT1)
   L-carnitine + Decadienoyl Coenzyme A <=> CoA + Decadienoyl Carnitine  (cytosol)
   Genes: cpt1b or cpt1ab or cpt1a2b or LOC103382008
   Evidence: PMID 19578400

64. Transport of Decadienoyl Carnitine into the Extra Cellular Space (DECDICRNe)
   Decadienoyl Carnitine [cytosol] => Decadienoyl Carnitine [extracellular]
   Evidence: PMID 21215187

65. Production of Sebacoylcarnitine (C10DCc)
   L-carnitine + Sebacoyl Coenzyme A <=> CoA + Sebacoyl Carnitine  (cytosol)
   Genes: cpt1b or cpt1ab or cpt1a2b or LOC103382008
   Evidence: PMID 20173117

66. Transport of Sebacoyl Carnitine into Cytosol (C10DCCACT)
   Sebacoyl Carnitine [peroxisome] <=> Sebacoyl Carnitine [cytosol]
   Genes: slc25a20

67. Transport of Sebacoyl Carnitine into Extra Cellular Space (C10DCe)
   Sebacoyl Carnitine [cytosol] => Sebacoyl Carnitine [extracellular]
   Evidence: PMID 6959231, 3119938

68. Production of 3-Ohdecanoylcarnitinec (C10OHc)
   L-carnitine + (S)-hydroxydecanoyl-CoA <=> CoA + 3-Hydroxydecanoylcarnitine  (cytosol)
   Genes: cpt1b or cpt1ab or cpt1a2b or LOC103382008

69. Transport of 3-Hydroxydecanoyl Carnitine into Extra Cellular Space (DECCRNe)
   3-Hydroxydecanoylcarnitine [cytosol] => 3-Hydroxydecanoylcarnitine [extracellular]

70. Production of Dodecanoylcarnitine (C120CPT1)
   lauroyl-CoA + L-carnitine <=> CoA + Lauroyl Carnitine  (cytosol)
   Genes: cpt1b or cpt1ab or cpt1a2b or LOC103382008
   Evidence: PMID 12828998, 9498103, 3955080

71. Transport of Lauroyl Carnitine into Extra Cellular Space (DDECCRNe)
   Lauroyl Carnitine [cytosol] => Lauroyl Carnitine [extracellular]
   Evidence: PMID 12828998, 9498103

72. Production of Dodecenoylcarnitine (C121CPT1)
   L-carnitine + (2E)-dodecenoyl-CoA <=> CoA + Dodecenoyl Carnitine  (cytosol)
   Genes: cpt1b or cpt1ab or cpt1a2b or LOC103382008
   Evidence: PMID 18678604

73. Transport of Dodecenoyl Carnitine into Extra Cellular Space (DDECE1CRNe)
   Dodecenoyl Carnitine [cytosol] => Dodecenoyl Carnitine [extracellular]

74. Production of 3-Ohdodecanoylcarnitinec (C12OHc)
   L-carnitine + (S)-3-hydroxydodecanoyl-CoA <=> CoA + 3-Hydroxydodecanoylcarnitine  (cytosol)
   Genes: cpt1b or cpt1ab or cpt1a2b or LOC103382008

75. Transport of 3-Hydroxydodecanoyl Carnitine into Extra Cellular Space (DDCRNe)
   3-Hydroxydodecanoylcarnitine [cytosol] => 3-Hydroxydodecanoylcarnitine [extracellular]

76. Production of Myristoylcarnitine (C140CPT1)
   L-carnitine + myristoyl-CoA <=> CoA + tetradecanoylcarnitine  (cytosol)
   Genes: cpt1b or cpt1ab or cpt1a2b or LOC103382008
   Evidence: PMID 19137688, 15653102, 12403251

77. Production of Tetradecenoylcarnitine (C141CPT1)
   L-carnitine + Tetradecenoyl Coenzyme A <=> CoA + Tetradecenoyl Carnitine  (cytosol)
   Genes: cpt1b or cpt1ab or cpt1a2b or LOC103382008
   Evidence: PMID 19327992, 18670371, 15466478, 11433098

78. Transport of Tetradecenoyl Carnitine into Extra Cellular Space (TETDECE1CRNe)
   Tetradecenoyl Carnitine [cytosol] => Tetradecenoyl Carnitine [extracellular]

79. Production of 3-Hydroxytetradecenoyl Carnitine (C141OHc)
   L-carnitine + 3-Hydroxy Tetradecenoyl-7 Coenzyme A <=> CoA + 3-Hydroxy Tetradecenoyl-7-Carnitine  (cytosol)
   Genes: cpt1b or cpt1ab or cpt1a2b or LOC103382008
   Evidence: PMID 21281499

80. Excretion of 3-Hydroxy Tetradecenoyl-7-Carnitine (C141OHe)
   3-Hydroxy Tetradecenoyl-7-Carnitine [cytosol] => 3-Hydroxy Tetradecenoyl-7-Carnitine [extracellular]
   Evidence: PMID 21281499

81. Production of Tetradecadienoylcarnitine (C142CPT1)
   L-carnitine + Tetradecadienoyl Coenzyme A <=> CoA + Tetradecadienoyl Carnitine  (cytosol)
   Genes: cpt1b or cpt1ab or cpt1a2b or LOC103382008
   Evidence: PMID 11433098

82. Transport of Tetradecadienoyl Carnitine into Extra Cellular Space (TETDEC2CRNe)
   Tetradecadienoyl Carnitine [cytosol] => Tetradecadienoyl Carnitine [extracellular]

83. Production of 3-Hydroxytetradeca Dienoyl Carnitine (C142OHc)
   L-carnitine + 3-Hydroxy Trans5,8Tetradecadienoyl Coenzyme A <=> CoA + 3-Hydroxy Trans5,8Tetradecadienoyl Carnitine  (cytosol)
   Genes: cpt1b or cpt1ab or cpt1a2b or LOC103382008
   Evidence: PMID 21281499

84. Excretion of 3-Hydroxy Trans5,8Tetradecadienoyl Carnitine (C142OHe)
   3-Hydroxy Trans5,8Tetradecadienoyl Carnitine [cytosol] => 3-Hydroxy Trans5,8Tetradecadienoyl Carnitine [extracellular]
   Evidence: PMID 21281499

85. Production of 3-Hydroxytetradecanoylcarnitine (C14OHc)
   L-carnitine + (S)-3-hydroxytetradecanoyl-CoA <=> CoA + 3-Hydroxy-Tetradecanoyl Carnitine  (cytosol)
   Genes: cpt1b or cpt1ab or cpt1a2b or LOC103382008

86. Transport of 3-Hydroxy-Tetradecanoyl Carnitine into Extra Cellular Space (HTDCRNe)
   3-Hydroxy-Tetradecanoyl Carnitine [cytosol] => 3-Hydroxy-Tetradecanoyl Carnitine [extracellular]
   Evidence: PMID 20583174

87. Production of 3-Hydroxyhexadecenoylcarnitine (C161OHc)
   L-carnitine + 3-Hydroxyhexadecenoyl Coenzyme A <=> CoA + 3-Hydroxyhexadecenoylcarnitine  (cytosol)
   Genes: cpt1b or cpt1ab or cpt1a2b or LOC103382008

88. Transport of 3-Hydroxyhexadecenoyl Carnitine into Extra Cellular Space (HEDCECRNe)
   3-Hydroxyhexadecenoylcarnitine [cytosol] => 3-Hydroxyhexadecenoylcarnitine [extracellular]

89. Production of 3-Hydroxy Hexadecadienoyl Carnitine (C162OHc)
   L-carnitine + 3-Hydroxy Trans7,10-Hexadecadienoyl Coenzyme A <=> CoA + 3-Hydroxy Trans7,10-Hexadecadienoyl Carnitine  (cytosol)
   Genes: cpt1b or cpt1ab or cpt1a2b or LOC103382008
   Evidence: PMID 21281499

90. Excretion of 3-Hydroxy Trans7,10-Hexadecadienoyl Carnitine (C162OHe)
   3-Hydroxy Trans7,10-Hexadecadienoyl Carnitine [cytosol] => 3-Hydroxy Trans7,10-Hexadecadienoyl Carnitine [extracellular]
   Evidence: PMID 21281499

91. Production of Hexadecanedioylcarnitine (C16DCc)
   L-carnitine + Hexadecanedioyl Coenzyme A <=> CoA + Hexadecanedioic Acid Mono-L-Carnitine Ester  (cytosol)
   Genes: cpt1b or cpt1ab or cpt1a2b or LOC103382008
   Evidence: PMID 20173117

92. Transport of Hexadecanedioic Acid Mono-L-Carnitine Ester into Extra Cellular Space (C16DCe)
   Hexadecanedioic Acid Mono-L-Carnitine Ester [cytosol] => Hexadecanedioic Acid Mono-L-Carnitine Ester [extracellular]

93. Production of 3-Hydroxyhexadecanoylcarnitinec (C16OHc)
   L-carnitine + 3-Hydroxyhexadecanoyl Coenzyme A <=> CoA + 3-Hydroxyhexadecanoylcarnitine  (cytosol)
   Genes: cpt1b or cpt1ab or cpt1a2b or LOC103382008

94. Transport of 3-Hydroxyhexadecanoyl Carnitine into Extra Cellular Space (HEXDCRNe)
   3-Hydroxyhexadecanoylcarnitine [cytosol] => 3-Hydroxyhexadecanoylcarnitine [extracellular]

95. Production of 3-Hydroxyoctadecenoylcarnitinec (C181OHc)
   L-carnitine + 3-Hydroxyoctadecenoyl Coenzyme A <=> CoA + 3-Hydroxy-Octadecenoyl Carnitine  (cytosol)
   Genes: cpt1b or cpt1ab or cpt1a2b or LOC103382008

96. Transport of 3-Hydroxy-Octadecenoyl Carnitine into Extra Cellular Space (OCTDECE1CRNe)
   3-Hydroxy-Octadecenoyl Carnitine [cytosol] => 3-Hydroxy-Octadecenoyl Carnitine [extracellular]

97. Production of 3-Hydroxyoctadecadienoylcarnitine (C182OHc)
   L-carnitine + 3-Hydroxyoctadecadienoyl Coenzyme A <=> CoA + 3-Hydroxyoctadecadienoylcarnitine  (cytosol)
   Genes: cpt1b or cpt1ab or cpt1a2b or LOC103382008

98. Transport of 3-Hydroxyoctadecadienoyl Carnitine into Extra Cellular Space (HOCTDEC2CRNe)
   3-Hydroxyoctadecadienoylcarnitine [cytosol] => 3-Hydroxyoctadecadienoylcarnitine [extracellular]

99. Production of 3-Hydroxyoctadecanoylcarnitine (C18OHc)
   L-carnitine + (S)-3-Hydroxyoctadecanoyl Coenzyme A <=> CoA + 3-Hydroxyoctadecanoyl Carnitine  (cytosol)
   Genes: cpt1b or cpt1ab or cpt1a2b or LOC103382008
   Evidence: PMID 7977144

100. Transport of 3-Hydroxyoctadecanoyl Carnitine into Extra Cellular Space (HOCTDECCRNe)
   3-Hydroxyoctadecanoyl Carnitine [cytosol] => 3-Hydroxyoctadecanoyl Carnitine [extracellular]

101. Production of 3-Hydroxybytyryl Carnitinec (C4OHc)
   L-carnitine + (R)-3-hydroxybutanoyl-CoA <=> CoA + 3-Hydroxy Butyryl Carnitine  (cytosol)
   Genes: cpt1b or cpt1ab or cpt1a2b or LOC103382008
   Evidence: PMID 17442642

102. Transport of 3-Hydroxy Butyryl Carnitine into Extra Cellular Space (BCRNe)
   3-Hydroxy Butyryl Carnitine [cytosol] => 3-Hydroxy Butyryl Carnitine [extracellular]
   Evidence: PMID 20157782, 11489939

103. Production of Isovalerylcarnitine (C50CPT1)
   L-carnitine + isovaleryl-CoA <=> CoA + Isovaleryl Carnitine  (cytosol)
   Genes: cpt1b or cpt1ab or cpt1a2b or LOC103382008
   Evidence: PMID 20807522, 20591710

104. Transport of Isovaleryl Carnitine into the Extra Cellular Space (IVCRNe)
   Isovaleryl Carnitine [cytosol] => Isovaleryl Carnitine [extracellular]

105. Production of Tiglylcarnitine (C51CPT1)
   L-carnitine + tiglyl-CoA <=> CoA + Tiglyl Carnitine  (cytosol)
   Genes: cpt1b or cpt1ab or cpt1a2b or LOC103382008
   Evidence: PMID 8930414, 14518824

106. Transport of Tiglyl Carnitine into the Extra Cellular Fluid (TIGCRNe)
   Tiglyl Carnitine [cytosol] => Tiglyl Carnitine [extracellular]
   Evidence: PMID 20157782

107. Production of Hexanoylcarnitine (C60CPT1)
   hexanoyl-CoA + L-carnitine <=> CoA + Hexanoyl Carnitine  (cytosol)
   Genes: cpt1b or cpt1ab or cpt1a2b or LOC103382008
   Evidence: PMID 8214594, 8496747, 8491807

108. Transport of Hexanoyl Carnitine into the Extra Cellular Fluid (C6CRNe)
   Hexanoyl Carnitine [cytosol] => Hexanoyl Carnitine [extracellular]

109. Production of Adipoylcarnitine (C6DCc)
   L-carnitine + Adipoyl Coenzyme A <=> CoA + Adipoyl Carnitine  (cytosol)
   Genes: cpt1b or cpt1ab or cpt1a2b or LOC103382008

110. Transport of Adipoyl Carnitine into Cytosol (C6DCCACT)
   Adipoyl Carnitine [peroxisome] <=> Adipoyl Carnitine [cytosol]
   Genes: slc25a20

111. Transport of Adipoyl Carnitine into the Extra Cellular Fluid (C6DCe)
   Adipoyl Carnitine [cytosol] => Adipoyl Carnitine [extracellular]

112. Production of Ocetenoylcarnitine (C81CPT1)
   L-carnitine + Octenoyl Coenzyme A <=> CoA + Octenoyl Carnitine  (cytosol)
   Genes: cpt1b or cpt1ab or cpt1a2b or LOC103382008

113. Transport of Octenoyl Carnitine into the Extra Cellular Space (C81CRNe)
   Octenoyl Carnitine [cytosol] => Octenoyl Carnitine [extracellular]

114. Production of Suberylcarnitine (C8DCc)
   L-carnitine + Suberyl Coenzyme A <=> CoA + Suberyl Carnitine  (cytosol)
   Genes: cpt1b or cpt1ab or cpt1a2b or LOC103382008

115. Transport of Suberyl Carnitine into the Extra Cellular Space (C8DCe)
   Suberyl Carnitine [cytosol] => Suberyl Carnitine [extracellular]
   Evidence: PMID 6959231

116. Transport of Suberyl Carnitine into Cytosol (SUBERCACT)
   Suberyl Carnitine [peroxisome] <=> Suberyl Carnitine [cytosol]
   Genes: slc25a20

117. Formation of Dodecanedioyl Carnitine (FAOXC12DCc)
   L-carnitine + Dodecanedioyl Coenzyme A <=> CoA + Dodecanedioyl Carnitine  (cytosol)
   Genes: cpt1b or cpt1ab or cpt1a2b or LOC103382008

118. Excretion of Dodecanedioyl Carnitine (C12DCe)
   Dodecanedioyl Carnitine [cytosol] => Dodecanedioyl Carnitine [extracellular]

119. Transport of Dodecanedioyl Carnitine into Cytosol (FAOXC12DCTc)
   Dodecanedioyl Carnitine [peroxisome] <=> Dodecanedioyl Carnitine [cytosol]
   Genes: slc25a20

120. Malonylcoa->Malonylcarnitine (FAOXC3DC)
   L-carnitine + malonyl-CoA <=> CoA + Malonyl Carnitine  (cytosol)
   Genes: cpt1b or cpt1ab or cpt1a2b or LOC103382008
   Evidence: PMID 12651823, 18192268

121. Transport of Malonyl Carnitine into Extra Cellular Space (C3DCe)
   Malonyl Carnitine [cytosol] => Malonyl Carnitine [extracellular]

122. Succ->C4Dcc (FAOXC4C4DCc)
   L-carnitine + succinyl-CoA <=> CoA + Succinyl Carnitine  (cytosol)
   Genes: cpt1b or cpt1ab or cpt1a2b or LOC103382008
   Evidence: PMID 15060085

123. Transport of Succinyl Carnitine into Cytosol (C4DCCACT)
   Succinyl Carnitine [peroxisome] <=> Succinyl Carnitine [cytosol]
   Genes: slc25a20

124. Transport of Succinyl Carnitine into the Extra Cellular Space (C4DCe)
   Succinyl Carnitine [cytosol] => Succinyl Carnitine [extracellular]

125. Production of Glutaryl Carnitine (FAOXC5C5DCc)
   H+ + L-carnitine + glutaryl-CoA <=> CoA + Glutaryl Carnitine  (cytosol)
   Genes: cpt1b or cpt1ab or cpt1a2b or LOC103382008
   Evidence: PMID 16602100

126. Transport of Glutaryl Carnitine into the Extra Cellular Fluid (C5DCe)
   Glutaryl Carnitine [cytosol] => Glutaryl Carnitine [extracellular]

127. (3-Hydroxyisovalerylcoa->3-Hydroxyisovalerylcarnitine) (FAOXC5OHc)
   L-carnitine + 3-Hydroxyisovaleryl Coenzyme A <=> CoA + 3-Hydroxy-Isovaleryl Carnitine  (cytosol)
   Genes: cpt1b or cpt1ab or cpt1a2b or LOC103382008

128. Transport of 3-Hydroxy-Isovaleryl Carnitine into Extra Cellular Space (HIVCRNe)
   3-Hydroxy-Isovaleryl Carnitine [cytosol] => 3-Hydroxy-Isovaleryl Carnitine [extracellular]

129. Transport of 11-Octadecenoyl Carnitine into the Mitochondrial Matrix (OCD11COACPT1)
   L-carnitine + 11-Octadecenoyl Coenzyme A <=> CoA + 11-Octadecenoyl Carnitine  (cytosol)
   Genes: cpt1b or cpt1ab or cpt1a2b or LOC103382008

130. Transport of 11-Octadecenoyl Carnitine into the Mitochondrial Matrix (OCD11CRNCACT)
   11-Octadecenoyl Carnitine [cytosol] <=> 11-Octadecenoyl Carnitine [mitochondria]
   Genes: slc25a20

131. Transport of 11-Octadecenoyl Carnitine into the Mitochondrial Matrix (OCD11CRNCPT2)
   CoA + 11-Octadecenoyl Carnitine <=> L-carnitine + 11-Octadecenoyl Coenzyme A  (mitochondria)
   Genes: cpt2

132. Transport of Octadecenoyl Coenzyme A into Mitochondrial Matrix (OCTDECCPT2)
   CoA + Octadecenoyl Carnitine (Hypothetical, Position Of Double Bond Unknown) <=> L-carnitine + Octadecenoyl Coenzyme A  (mitochondria)
   Genes: cpt2

133. Fatty Acid Beta Oxidation (C18:1->C18:1Oh), Mitochondrial (FAOXC181C181OHm)
   FAD + H2O + Octadecenoyl Coenzyme A => FADH2 + 3-Hydroxyoctadecenoyl Coenzyme A  (mitochondria)
   Genes: acadvl and hadhab
   Evidence: PMID 9510849

134. Transport of 3-Hydroxyoctadecenoylcoa from Mitochondria into the Cytosol (HOCTDACBP)
   3-Hydroxyoctadecenoyl Coenzyme A [mitochondria] <=> 3-Hydroxyoctadecenoyl Coenzyme A [cytosol]
   Genes: LOC103389673
   Evidence: PMID 20511713, 11859412, 16908521, 8001684

135. Beta Oxidation Fatty Acid (FAOXC1811602m), EC 4.2.1.74
   5 CoA + 4 FAD + 5 H2O + 5 NAD+ + 11-Octadecenoyl Coenzyme A => 5 acetyl-CoA + 4 FADH2 + 5 H+ + 5 NADH + octanoyl-CoA  (mitochondria)
   Genes: acads or acadm

136. Fatty Acid Beta Oxidation (C18:1->C16:1), Mitochondrial (FAOXC181C161m)
   CoA + FAD + H2O + NAD+ + 11-Octadecenoyl Coenzyme A => acetyl-CoA + FADH2 + H+ + NADH + palmitoleoyl-CoA  (mitochondria)
   Genes: acadvl and hadhb and hadhab
   Evidence: PMID 20195903, 20490924

137. Beta Oxidation Fatty Acid (FAOXC16180m), EC 4.2.1.74
   4 CoA + 3 FAD + 4 H2O + 4 NAD+ + palmitoleoyl-CoA => 4 acetyl-CoA + 3 FADH2 + 4 H+ + 4 NADH + octanoyl-CoA  (mitochondria)
   Genes: acads or acadm

138. Fatty Acid Beta Oxidation (C16:1->C14:1), Mitochondrial (FAOXC161C141m)
   CoA + FAD + H2O + NAD+ + palmitoleoyl-CoA => acetyl-CoA + FADH2 + H+ + NADH + 7-Tetradecenoyl Coenzyme A  (mitochondria)
   Genes: acadvl and hadhb and hadhab
   Evidence: PMID 20195903, 20490924

139. Fatty Acid Beta Oxidation (C14:1->C12:1), Mitochondrial (FAOXC141C121m)
   CoA + FAD + H2O + NAD+ + 7-Tetradecenoyl Coenzyme A => acetyl-CoA + FADH2 + H+ + NADH + 5-Dodecenoyl Coenzyme A  (mitochondria)
   Genes: acadvl and hadhb and hadhab
   Evidence: PMID 20195903, 20490924

140. Fatty Acid Beta Oxidation (C12:1->C10:1), Mitochondrial (FAOXC121C101m)
   CoA + FAD + H2O + NAD+ + 5-Dodecenoyl Coenzyme A => acetyl-CoA + FADH2 + H+ + NADH + trans-3-decenoyl-CoA  (mitochondria)
   Genes: (LOC103397146 or acaa2) and echs1 and LOC103384097 and acadm
   Evidence: PMID 20195903, 20490924

141. Fatty Acid Beta Oxidation (C14:1->C14:1Oh), Mitochondrial (FAOXC141C141OHm)
   FAD + H2O + 7-Tetradecenoyl Coenzyme A => FADH2 + 3-Hydroxy Tetradecenoyl-7 Coenzyme A  (mitochondria)
   Genes: acadvl and hadhab
   Evidence: PMID 21281499

142. Transport of 3-Hydroxytetradecenoyl Coenzyme A from Mitochondria into Cytosol (C141ACBP)
   3-Hydroxy Tetradecenoyl-7 Coenzyme A [mitochondria] <=> 3-Hydroxy Tetradecenoyl-7 Coenzyme A [cytosol]
   Genes: LOC103389673
   Evidence: PMID 20511713, 11859412, 16908521, 8001684

143. Production of 3-Hydroxyhexadecenoylcoa (FAOXC161C161OHm)
   FAD + H2O + palmitoleoyl-CoA => FADH2 + 3-Hydroxyhexadecenoyl Coenzyme A  (mitochondria)
   Genes: acadvl and hadhab
   Evidence: PMID 9510849

144. Transport of 3-Hydroxyhexadecenoylcoa from Mitochondria into the Cytosol (HDECEACBP)
   3-Hydroxyhexadecenoyl Coenzyme A [mitochondria] <=> 3-Hydroxyhexadecenoyl Coenzyme A [cytosol]
   Genes: LOC103389673
   Evidence: PMID 20511713, 11859412, 16908521, 8001684

145. Transport of Octadecenoyl Coenzyme A into Mitochondrial Matrix (OCTDECCPT1)
   L-carnitine + Octadecenoyl Coenzyme A <=> CoA + Octadecenoyl Carnitine (Hypothetical, Position Of Double Bond Unknown)  (cytosol)
   Genes: cpt1b or cpt1ab or cpt1a2b or LOC103382008